S-adenosyl-L-methionine biosynthesis in Phenylobacterium soli

Class: Amino-acid biosynthesis. Proteins placed by automatic annotation (unreviewed entries).

Other members. Genes: DJ017_02510 (A0A328AF20)
